Organism: Brassica rapa
Source: PlantRegMap
Method: promoter motif matches that lie in conserved elements or pass the FunTFBS conservation filter

Targets with a functional binding site (FunTFBS) (71):
LOC103829191, LOC103830785, LOC103831660, LOC103831766, LOC103832687, LOC103833095, LOC103833108, LOC103834300, LOC103834356, LOC103835017, LOC103835093, LOC103835661, LOC103836120, LOC103836454, LOC103837020, LOC103839343, LOC103840450, LOC103841906, LOC103842586, LOC103843098, LOC103843274, LOC103843275, LOC103843643, LOC103844386, LOC103845795,
LOC103848173, LOC103848377, LOC103849450, LOC103849612, LOC103850760, LOC103850761, LOC103851224, LOC103852977, LOC103852989, LOC103853509, LOC103854192, LOC103854194, LOC103854322, LOC103854578, LOC103854666, LOC103856383, LOC103856950, LOC103857749, LOC103857958, LOC103858233, LOC103859646, LOC103859692, LOC103859735, LOC103860770, LOC103861633,
LOC103861893, LOC103862455, LOC103864276, LOC103864447, LOC103864853, LOC103864936, LOC103865923, LOC103866412, LOC103866481, LOC103867012, LOC103867134, LOC103867969, LOC103869724, LOC103869866, LOC103870353, LOC103871205, LOC103873422, LOC103873559, LOC103873603, LOC103873953, LOC103874081

Targets with a motif in a conserved element (300):
LOC103866744, LOC103847244, LOC103828302, LOC103855197, LOC103871823, LOC103834513, LOC103851236, LOC103857387, LOC103831345, LOC103871795, LOC103851393, LOC103851161, LOC103870795, LOC103831914, LOC103837779, LOC103835592, LOC103863393, LOC103853336, LOC103837431, LOC103835873, LOC103858027, LOC103861002, LOC103866557, LOC103839749, LOC103875076,
LOC103837281, LOC103829268, LOC103830643, LOC103857440, LOC103859390, LOC103841721, LOC103856987, LOC103846109, LOC103866680, LOC103875270, LOC103857907, LOC103858708, LOC103839355, LOC103844156, LOC103853407, LOC103874980, LOC103851365, LOC103838949, LOC103852896, LOC103858026, LOC103840902, LOC103862401, LOC103830345, TRNAP-CGG, TRNAW-CCA,
LOC103842414, LOC103861846, LOC103846556, LOC103841448, LOC103835822, LOC103839383, LOC103855195, LOC103831429, LOC103860465, LOC103874175, LOC103862408, LOC103846443, LOC103873767, LOC103856043, LOC103867625, LOC103847562, LOC103832650, LOC103868511, LOC103866236, LOC103854729, LOC103856655, LOC103837613, LOC103866410, LOC103868397, LOC103865792,
LOC103831147, LOC103860629, LOC103871341, LOC103862342, LOC103870645, LOC103850125, LOC103850962, LOC103865893, LOC103867322, LOC103863936, LOC103843551, LOC103839274, LOC103863662, LOC103861897, LOC103836310, LOC103865461, LOC103865226, LOC103851863, LOC103863379, LOC103870512, LOC103865254, LOC103855772, LOC103860059, LOC103862183, LOC103842724,
LOC103868111, LOC103854974, LOC103828959, LOC103869925, LOC103868477, LOC103873910, LOC103828839, LOC103861501, LOC103873779, LOC103860157, LOC103872372, LOC103868084, LOC103845077, LOC103873962, LOC103851146, LOC103830465, LOC103844545, LOC103834063, LOC103865509, LOC103851667, LOC103834388, LOC103864017, LOC103845253, LOC103848506, LOC103850532,
LOC103854328, LOC103870266, LOC103837780, LOC103852642, LOC103874803, LOC103857301, LOC103857455, LOC103837839, LOC103875147, LOC103836228, LOC103843605, LOC103849902, LOC103839480, LOC103843495, LOC103862470, LOC103853094, LOC103844542, LOC103856287, LOC103851748, LOC103835896, LOC103871106, LOC103836471, LOC103871576, LOC103835304, LOC103841891,
LOC103862876, LOC103867446, LOC103840266, LOC103864520, LOC103854420, LOC103869449, LOC103854834, LOC103862975, LOC103873137, LOC103874627, LOC103837239, LOC103830742, LOC103859357, LOC103846532, TRNAC-GCA, LOC103845749, LOC103852534, LOC103839643, LOC103874443, LOC103868491, LOC103837753, LOC103844946, LOC103836470, LOC103857821, LOC103867447,
LOC103846120, LOC103861446, LOC103835039, LOC103830395, LOC103863015, LOC103863116, LOC103832741, LOC103870409, LOC103863103, MIR5718, LOC103856835, LOC103861693, LOC103853384, LOC103831443, LOC103833686, LOC103859818, LOC103837330, LOC103834424, LOC103838355, LOC103838596, LOC103847541, LOC103853204, LOC103829505, LOC103842496, TRNAR-UCU,
LOC103859236, TRNAK-CUU, TRNAF-GAA, LOC103859188, LOC103861160, LOC103872971, LOC103841644, LOC103860173, LOC103869538, LOC103857108, LOC103833473, LOC103857779, LOC103834524, LOC103869510, LOC103837403, LOC103842892, LOC103851137, LOC103851473, LOC103858336, LOC103859450, LOC103830398, LOC103858807, LOC103837222, LOC103848885, LOC103874142,
LOC103875439, LOC103863413, LOC103835394, LOC103836866, LOC103829448, LOC103837216, LOC103832341, LOC103855997, LOC103855704, LOC103865689, LOC103830682, LOC103872008, LOC103859163, LOC103838086, LOC103856830, LOC103842352, LOC103850721, LOC103835395, LOC103836773, LOC103848105, LOC103851190, LOC103841431, LOC103847507, LOC103858747, TRNAM-CAU,
LOC103853424, LOC103855817, LOC103855716, LOC103848166, LOC103841533, LOC103872134, LOC103872009, LOC103862468, LOC103862565, TRNAG-GCC, LOC103861834, LOC103857609, LOC103874642, LOC103867633, LOC103841218, LOC103867152, LOC103870476, LOC103855818, LOC103850344, LOC103850507, LOC103836579, LOC103873778, LOC103858691, LOC103832103, LOC103851453,
LOC103841987, LOC103834729, LOC103832342, LOC103865474, LOC103865253, LOC103850918, LOC103864242, LOC103841748, LOC103860726, LOC103855122, LOC103850289, LOC103860892, LOC103846604, LOC103845931, LOC103865929, LOC103870071, LOC103838019, TRNAD-GUC, LOC103852962, LOC103866952, LOC103838095, LOC103867960, LOC103874432, LOC103847245, LOC103848856

Regulon: LOC103864551 targets
Product: protein CUP-SHAPED COTYLEDON 3
